Phosphatidylethanolamine biosynthesis in Aestuariibaculum suncheonense

Class: Phospholipid metabolism. Proteins placed by automatic annotation (unreviewed entries).

Sub-pathway: phosphatidylethanolamine from CDP-diacylglycerol
Step 2 of 2: phosphatidylserine decarboxylase (EC 4.1.1.65). Genes: psd (ICJ84_02805, A0A8J6UA12)
  a 1,2-diacyl-sn-glycero-3-phospho-L-serine + H(+) = a 1,2-diacyl-sn-glycero-3-phosphoethanolamine + CO2 [RHEA:20828]
